EMBL GEMs Colwellia psychrerythraea 34H 34H BAA 681: Pyruvate metabolism
Organism: Colwellia psychrerythraea 34H 34H BAA 681
7 reactions and 9 genes.
The model file names no subsystems; reactions are grouped by the subsystem or pathway that their identifiers have in BiGG, VMH, KEGG or MetaCyc, so a group may be only a fragment of its pathway.

reaction | equation | compartment | EC | gene rule | PMID
Acetate kinase | Acetate + ATP <-> Acetyl phosphate + ADP | cytosol | 2.7.2.15 | WP_011043959.1 | -
Phosphotransacetylase | Acetyl-CoA + Phosphate <-> Acetyl phosphate + Coenzyme A | cytosol | 2.3.1.8 | WP_011043960.1 | -
Acetyl-CoA synthetase | Acetate + ATP + Coenzyme A -> Acetyl-CoA + AMP + Diphosphate | cytosol | 6.2.1.1 | WP_011044699.1 | -
Sodium transport out via ABC system | ATP [cytosol] + H2O [cytosol] + Sodium [cytosol] -> ADP [cytosol] + H+ [cytosol] + Phosphate [cytosol] + Sodium [extracellular space] | several | 3.6.3.15, 3.6.3.7 | WP_011041573.1 and WP_011041574.1 | -
Oxaloacetate decarboxylase | H+ + Oxaloacetate -> CO2 + Pyruvate | cytosol | 4.1.1.3 | WP_011043098.1 | -
Alcohol dehydrogenase  reverse rxn  acetaldehyde   ethanol | Acetaldehyde + H+ + Nicotinamide adenine dinucleotide - reduced -> Ethanol + Nicotinamide adenine dinucleotide | cytosol | 1.1.1.71 | WP_011044601.1 or WP_011045473.1 | -
Alcohol dehydrogenase (ethanol) | Ethanol + Nicotinamide adenine dinucleotide <-> Acetaldehyde + H+ + Nicotinamide adenine dinucleotide - reduced | cytosol | 1.1.1.71 | WP_011041666.1 or WP_011044601.1 or WP_011045473.1 | -

Genes: WP_011043959.1, WP_011044699.1, WP_011044601.1, WP_011045473.1, WP_011041666.1, WP_011041573.1, WP_011041574.1, WP_011043098.1, WP_011043960.1